Pathway: Tryptophan metabolism - Micromonospora cathayae
KEGG pathway mcay00380
Organism: Micromonospora cathayae (Prokaryotes > Bacteria > Actinomycetota > Micromonospora)
Projected from a reference pathway through KEGG orthologs, so not all of it need apply to this organism.
Only part of this genome's gene assignments is listed here.
Class: Metabolism > Amino acid metabolism

Reactions
- 3-Hydroxy-L-kynurenine => 3-Hydroxyanthranilate. 3-Hydroxy-L-kynurenine + H2O <=> 3-Hydroxyanthranilate + L-Alanine (R02668, EC 3.7.1.3). Catalysed by kynureninase: kynU (PVK37_22570).
- 3-Hydroxyanthranilate => Cinnavalininate. 2 3-Hydroxyanthranilate + 4 Oxygen <=> Cinnavalininate + 2 Superoxide + 2 Hydrogen peroxide + 2 H+ (R02670, EC 1.11.1.21). Catalysed by catalase-peroxidase: katG (PVK37_25145).
- Indole-3-acetaldehyde => Indole-3-acetate. Indole-3-acetaldehyde + NAD+ + H2O <=> Indole-3-acetate + NADH + H+ (R02678, EC 1.2.1.3). Catalysed by aldehyde dehydrogenase (NAD+): PVK37_10540.
- L-Formylkynurenine => Formylanthranilate. L-Formylkynurenine + H2O <=> Formylanthranilate + L-Alanine (R03936, EC 3.7.1.3). Catalysed by kynureninase: kynU.
- L-Kynurenine => Anthranilate. L-Kynurenine + H2O <=> Anthranilate + L-Alanine (R00987, EC 3.7.1.3). Catalysed by kynureninase: kynU.
- 2-Oxoadipate => Glutaryl-CoA. 2-Oxoadipate + CoA + NAD+ <=> Glutaryl-CoA + CO2 + NADH + H+ (R01933, EC 1.2.1.-). Catalysed by dihydrolipoyl dehydrogenase: lpdA (PVK37_29155).
- Acetoacetyl-CoA => Acetyl-CoA. 2 Acetyl-CoA <=> CoA + Acetoacetyl-CoA (R00238, EC 2.3.1.9). Catalysed by acetyl-CoA C-acetyltransferase: PVK37_11075.
- 5-Hydroxyindoleacetaldehyde => 5-Hydroxyindoleacetate. 5-Hydroxyindoleacetaldehyde + NAD+ + H2O <=> 5-Hydroxyindoleacetate + H+ + NADH (R04903, EC 1.2.1.3). Catalysed by aldehyde dehydrogenase (NAD+): PVK37_10540.
